Organism: Epilithonimonas vandammei. Proteins placed by automatic annotation (unreviewed entries).

Sub-pathway: (S)-dihydroorotate from bicarbonate
Step 1 of 3: carbamoyl-phosphate synthase (glutamine-hydrolyzing) (EC 6.3.5.5); glutaminase (EC 3.5.1.2). Genes: carA (EIB74_06755, A0A3G8YEJ7)
  hydrogencarbonate + L-glutamine + 2 ATP + H2O = carbamoyl phosphate + L-glutamate + 2 ADP + phosphate + 2 H(+) [RHEA:18633]
  L-glutamine + H2O = L-glutamate + NH4(+) [RHEA:15889]
Step 1 of 3: carbamoyl-phosphate synthase (glutamine-hydrolyzing) (EC 6.3.5.5); carbamoyl-phosphate synthase (ammonia) (EC 6.3.4.16). Genes: carB (EIB74_06760, A0A3G8Y2R9)
  hydrogencarbonate + L-glutamine + 2 ATP + H2O = carbamoyl phosphate + L-glutamate + 2 ADP + phosphate + 2 H(+) [RHEA:18633]
  hydrogencarbonate + NH4(+) + 2 ATP = carbamoyl phosphate + 2 ADP + phosphate + 2 H(+) [RHEA:18029]
Step 2 of 3: aspartate carbamoyltransferase (EC 2.1.3.2). Genes: pyrB (EIB74_06750, A0A3G8Y3P2)
  carbamoyl phosphate + L-aspartate = N-carbamoyl-L-aspartate + phosphate + H(+) [RHEA:20013]

Sub-pathway: orotate from (S)-dihydroorotate (quinone route)
Step 1 of 1: dihydroorotate dehydrogenase (quinone) (EC 1.3.5.2). Genes: pyrD (EIB74_02180, A0A3G8Y0V6)
  (S)-dihydroorotate + a quinone = orotate + a quinol [RHEA:30187]

Sub-pathway: UMP from orotate
Step 1 of 2: orotate phosphoribosyltransferase (EC 2.4.2.10). Genes: pyrE (EIB74_11965, A0A3G8YI24)
  orotidine 5'-phosphate + diphosphate = orotate + 5-phospho-alpha-D-ribose 1-diphosphate [RHEA:10380]

Pathway: UMP biosynthesis via de novo pathway (pyrimidine metabolism) in Epilithonimonas vandammei.
